RNA processing > pre-mRNA splicing > spliceosome-associated non-snRNP MOS4-associated complex (MAC) > core components > component PRL1/MAC2
Trochodendron aralioides, MapMan bin assignment (PLAZA 5.0)

Identifier: 16.2.5.1.3
Parent bin: RNA processing > pre-mRNA splicing > spliceosome-associated non-snRNP MOS4-associated complex (MAC) > core components

Genes assigned to this bin (1):
- TAR623G1368
